One subsystem of EMBL GEMs Chryseobacterium daeguense DSM 19388, a genome-scale metabolic model of Chryseobacterium daeguense DSM 19388: 15 reactions and 15 genes.
The model file names no subsystems; reactions are grouped by the subsystem or pathway that their identifiers have in BiGG, VMH, KEGG or MetaCyc, so a group may be only a fragment of its pathway.

1. Allantoate amidinohydrolase  reversible, EC 3.5.3.4
   Allantoate + H2O ⇌ (-)-Ureidoglycolate + Urea  (cytosol)

2. Phosphoribosylpyrophosphate synthetase, EC 2.7.6.1
   ATP + Alpha-D-Ribose 5-phosphate ⇌ AMP + H+ + 5-Phospho-alpha-D-ribose 1-diphosphate  (cytosol)
   Genes: WP_027381037.1

3. ATP phosphoribosyltransferase, EC 2.4.2.17
   ATP + 5-Phospho-alpha-D-ribose 1-diphosphate → Diphosphate + 1-(5-Phosphoribosyl)-ATP  (cytosol)
   Genes: WP_027379393.1

4. Phosphoribosyl-ATP pyrophosphatase, EC 3.6.1.31
   H2O + 1-(5-Phosphoribosyl)-ATP → H+ + Diphosphate + 1-(5-Phosphoribosyl)-AMP  (cytosol)
   Genes: WP_027379386.1 or WP_027379392.1

5. Phosphoribosyl-AMP cyclohydrolase, EC 3.5.4.19
   H2O + 1-(5-Phosphoribosyl)-AMP → 1-(5-Phosphoribosyl)-5-[(5-phosphoribosylamino)methylideneamino]imidazole-4-carboxamide  (cytosol)
   Genes: WP_027379386.1 or WP_027379392.1

6. 1-(5-phosphoribosyl)-5-[(5-phosphoribosylamino)methylideneamino)imidazole-4-carboxamide isomerase, EC 5.3.1.16
   1-(5-Phosphoribosyl)-5-[(5-phosphoribosylamino)methylideneamino]imidazole-4-carboxamide ⇌ 5-[(5-phospho-1-deoxyribulos-1-ylamino)methylideneamino]-1-(5-phosphoribosyl)imidazole-4-carboxamide  (cytosol)
   Genes: WP_027379388.1

7. Imidazole-glycerol-3-phosphate synthase, EC 4.1.3.-
   L-Glutamine + 5-[(5-phospho-1-deoxyribulos-1-ylamino)methylideneamino]-1-(5-phosphoribosyl)imidazole-4-carboxamide → 5-Amino-1-(5-Phospho-D-ribosyl)imidazole-4-carboxamide + D-erythro-1-(Imidazol-4-yl)glycerol 3-phosphate + L-Glutamate + H+  (cytosol)
   Genes: WP_027379387.1 or WP_027379823.1 or (WP_027379387.1 and WP_027379824.1) or (WP_027379823.1 and WP_027379824.1)

8. Imidazoleglycerol-phosphate dehydratase, EC 4.2.1.19
   D-erythro-1-(Imidazol-4-yl)glycerol 3-phosphate → H2O + 3-(Imidazol-4-yl)-2-oxopropyl phosphate  (cytosol)
   Genes: WP_027379390.1

9. Histidinol-phosphate transaminase, EC 2.6.1.9
   L-Glutamate + 3-(Imidazol-4-yl)-2-oxopropyl phosphate → 2-Oxoglutarate + L-Histidinol phosphate  (cytosol)
   Genes: WP_027379391.1

10. Histidinol-phosphatase, EC 3.1.3.15
   H2O + L-Histidinol phosphate → L-Histidinol + Phosphate  (cytosol)
   Genes: WP_027379390.1

11. Histidinol dehydrogenase, EC 1.1.1.23
   H2O + L-Histidinol + 2 NAD+ → 3 H+ + L-Histidine + 2 NADH  (cytosol)
   Genes: WP_027379392.1

12. Histidase r, EC 4.3.1.3
   L-Histidine → Ammonium + Urocanate  (cytosol)
   Genes: WP_027378904.1 or WP_027380169.1

13. Urocanase, EC 4.2.1.49
   H2O + Urocanate → 4-Imidazolone-5-propanoate  (cytosol)
   Genes: WP_027380789.1

14. Imidazolonepropionase, EC 3.5.2.7
   H2O + 4-Imidazolone-5-propanoate → H+ + N-Formimidoyl-L-glutamate  (cytosol)
   Genes: WP_027381457.1

15. Formimidoylglutamase, EC 3.5.3.8
   H+ + H2O + N-Formimidoyl-L-glutamate → L-Glutamate + Formamide  (cytosol)
   Genes: WP_027381458.1

Genes: WP_027379393.1, WP_027381458.1, WP_027378904.1, WP_027380169.1, WP_027379392.1, WP_027379390.1, WP_027379391.1, WP_027379387.1, WP_027379823.1, WP_027379824.1, WP_027381457.1, WP_027379386.1, WP_027379388.1, WP_027381037.1, WP_027380789.1

Subsystem: Histidine metabolism